Chromatin organisation > nucleosome remodeling > other chromatin remodeling activities > Rad5/16-like group > chromatin remodeling factor (Ris1)
Lolium perenne, MapMan bin assignment (PLAZA 5.0)

Identifier: 12.4.8.3.3
Parent bin: Chromatin organisation > nucleosome remodeling > other chromatin remodeling activities > Rad5/16-like group

Genes assigned to this bin (3):
- V3.Lp_chr2_0G21712
- V3.Lp_chr3_0G19326
- V3.Lp_chr7_0.1G7060
